Biosynthesis of unsaturated fatty acids - Theileria parva
KEGG pathway tpv01040
Organism: Theileria parva (Eukaryotes > Protists > Alveolates > Apicomplexans)
Derived from the reference map by orthology, which does not show that the pathway is active here.
Class: Metabolism > Lipid metabolism

## Reactions
  NADPH + H+ + (2E)-Octadecenoyl-CoA => Stearoyl-CoA. (2E)-Octadecenoyl-CoA + NADPH + H+ <=> Stearoyl-CoA + NADP+ (R07761, EC 1.3.1.93). Catalysed by very-long-chain enoyl-CoA reductase: TP03_0656.
